Organism: Physcomitrium patens
Source: MapMan bin assignment (MapMan store resource 542)

Genes assigned to this bin (1):
- pp3c7_4810v3.1

MapMan bin: Amino acid metabolism > amino acid degradation > branched-chain amino acids > branched-chain alpha-keto acid dehydrogenase complex > E1 2-oxoisovalerate dehydrogenase subcomplex > subunit alpha
Identifier: 4.6.7.2.1.1
Parent bin: Amino acid metabolism > amino acid degradation > branched-chain amino acids > branched-chain alpha-keto acid dehydrogenase complex > E1 2-oxoisovalerate dehydrogenase subcomplex
